A KEGG organism pathway
Organism: Spiroplasma chrysopicola (Prokaryotes > Bacteria > Mycoplasmatota > Spiroplasma)
Genes are placed on KEGG's reference pathway by orthology. The organism may not use every step.

Reactions:
- di-trans,poly-cis-Undecaprenol => di-trans,poly-cis-Undecaprenyl phosphate. ATP + di-trans,poly-cis-Undecaprenol <=> ADP + di-trans,poly-cis-Undecaprenyl phosphate (R05626, EC 2.7.1.66). Catalysed by undecaprenol kinase: SCHRY_v1c06010.
- trans,trans-Farnesyl diphosphate => di-trans,poly-cis-Undecaprenyl diphosphate. trans,trans-Farnesyl diphosphate + 8 Isopentenyl diphosphate <=> di-trans,poly-cis-Undecaprenyl diphosphate + 8 Diphosphate (R06447, EC 2.5.1.31). Catalysed by undecaprenyl diphosphate synthase: uppS (SCHRY_v1c03210).

Name of this pathway: Peptidoglycan biosynthesis - Spiroplasma chrysopicola
KEGG pathway scr00550
Class: Metabolism > Glycan biosynthesis and metabolism

Peptidoglycan is a macromolecule made of long aminosugar strands cross-linked by short peptides. It forms the cell wall in bacteria surrounding the cytoplasmic membrane. The glycan strands are typically comprised of repeating N-acetylglucosamine (GlcNAc) and N-acetylmuramic acid (MurNAc) disaccharides. Each MurNAc is linked to a peptide of three to five amino acid residues. Disaccharide subunits are first assembled on the cytoplasmic side of the bacterial membrane on a polyisoprenoid anchor (lipid I and II). Polymerization of disaccharide subunits by transglycosylases and cross-linking of glycan strands by transpeptidases occur on the other side of the membrane. Bacterial cell wall biosynthesis inhibitors form a major class of antibiotics.
